Adrenergic signaling in cardiomyocytes - Varanus komodoensis (Komodo dragon)
KEGG pathway vko04261
Organism: Varanus komodoensis (Komodo dragon) (Eukaryotes > Animals > Reptiles > Squamata)
Projected from a reference pathway through KEGG orthologs, so not all of it need apply to this organism.
Class: Organismal Systems > Circulatory system

Interactions and regulation (reference wiring, genes placed by orthology)
  L-Noradrenaline activates ADRB1 and ADRB2.
  ADRB1 activates GNAS.
  GNAS activates ADCY1 group (ADCY1, ADCY2, ADCY4, ADCY5, ADCY6, ADCY7, ADCY8, ADCY9).
  ADCY1 group activates RAPGEF3/RAPGEF4.
  RAPGEF3/RAPGEF4 activates MAPK11/MAPK12/123024287 [P38].
  ADRB2 activates GNAS and GNAI3/GNAI2/123019948 [GNAI].
  GNAI3/GNAI2/123019948 [GNAI] activates MAPK1/MAPK3 and PIK3CG/PIK3R6/PIK3R5.
  PIK3CG/PIK3R6/PIK3R5 activates AKT3/AKT2/AKT1.
  L-Adrenaline activates ADRB1 and ADRB2.
  Isoproterenol activates ADRB1 and ADRB2.
  KCNK2 binds POPDC1/POPDC2.
  3',5'-Cyclic AMP activates PRKACB/PRKACA and POPDC1/POPDC2.
  PRKACB/PRKACA activates ATP1A3 group (ATP1A3, ATP1A1, ATP1B2, ATP1B4, ATP1B3, ATP1B1, 123019603 [ATP1A], 123023542 [ATP1A]), SLC9A1, KCNQ1/KCNE1/123017177 [KCNQ1], ATP2B3 group (ATP2B3, ATP2B4, ATP2B2, ATP2B1, 123018388 [ATP2B]), SLC8A1 group (SLC8A1, SLC8A2, SLC8A3, 123032683 [SLC8A]), SCN1B group (SCN1B, SCN4B, 123020642 [SCN5A], 123020813 [SCN5A]), CACNA1C group (CACNA1C, CACNA1D, CACNA1F, CACNA1S, CACNB1, CACNB2, CACNB3, CACNB4, CACNA2D1, CACNA2D2, CACNA2D3, CACNA2D4, CACNG1, CACNG2, CACNG3, CACNG4, CACNG5, CACNG6, CACNG7, CACNG8), RYR2, TNNI3, PLN, PPP1R1A and CREB1 group (CREB1, ATF2, ATF4, CREB3L3, CREB3L1, CREB3L2, CREB3, CREB3L4, CREB5, ATF6B) by phosphorylation.
  TNNI3 binds TPM1 group (TPM1, TPM2, 123032519 [TPM3], 123016504 [TPM4]).
  TPM1 group binds ACTC1/123026375 [ACTC1].
  ACTC1/123026375 [ACTC1] binds MYL2 group (MYL2, MYL3, MYL4, 123018648 [MYH6_7], 123018649 [MYH6_7]).
  PLN binds ATP2A2/ATP2A1/123023400 [ATP2A].
  PPP1R1A inhibits PPP1CA group (PPP1CA, PPP1CB, PPP1CC, 123022913 [PPP1C]).
  PPP1CA group activates PLN by dephosphorylation.
  PPP2CB group (PPP2CB, PPP2R1A, PPP2R2C, PPP2R2D, PPP2R2A, PPP2R2B, PPP2R3B, PPP2R3A, PPP2R3C, PPP2R5A, PPP2R5B, PPP2R5D, PPP2R5E, PPP2R5C) inhibits CACNA1C group and RYR2 by dephosphorylation.
  Calcium cation activates CALM2 group (CALM2, CALM3, CALM1, CALML4, CALML6, 123022879 [CALM], 123032544 [CALM]) and RYR2.
  CALM2 group activates CAMK2G group (CAMK2G, CAMK2D, CAMK2B, CAMK2A).
  CAMK2G group activates SCN1B group, CACNA1C group and RYR2 by phosphorylation.
  PPP1CA group inhibits CACNA1C group and RYR2 by dephosphorylation.
  Calcium cation binds TNNC1.
  TNNC1 binds TNNT2 and TNNI3.
  TNNT2 binds TNNI3.
  TNNT2 dissociates from ACTC1/123026375 [ACTC1].
  PPP2CB group inhibits PPP1R1A by dephosphorylation.
  CREM inhibits BCL2 and CREB1 group.
  L-Noradrenaline activates ADRA1A/ADRA1D.
  ADRA1A/ADRA1D activates 123031584 [GNAQ].
  123031584 [GNAQ] activates PLCB2 group (PLCB2, PLCB3, PLCB4, PLCB1).
  PLCB2 group activates Diacylglycerol and D-myo-Inositol 1,4,5-trisphosphate.
  Diacylglycerol activates PRKCA.
  PRKCA activates PPP1R1A by phosphorylation.
  PRKCA activates MAPK1/MAPK3.
  MAPK1/MAPK3 activates RPS6KA5.
  RPS6KA5 activates CREB1 group by phosphorylation.
  L-Adrenaline activates ADRA1A/ADRA1D.
  AGT activates AGTR1/AGTR2.
  AGTR1/AGTR2 activates 123031584 [GNAQ].
  PPP2CB group inhibits TNNI3 by dephosphorylation.
  Calcium cation activates PRKCA.

Genes
  ADRB1 (123027937): beta-1 adrenergic receptor isoform X1 [K04141]
  ADRB2 (123035890): beta-2 adrenergic receptor isoform X1 [K04142]
  GNAS (123036275): guanine nucleotide-binding protein G(s) subunit alpha isoform X1 [K04632]
  ADCY1 (123035478): adenylate cyclase type 1 isoform X1 [K08041; EC 4.6.1.1]
  ADCY2 (123029667): adenylate cyclase type 2 isoform X1 [K08042; EC 4.6.1.1]
  ADCY4 (123021770): adenylate cyclase type 4 isoform X1 [K08044; EC 4.6.1.1]
  ADCY5 (123027333): adenylate cyclase type 5 [K08045; EC 4.6.1.1]
  ADCY6 (123019207): adenylate cyclase type 6 [K08046; EC 4.6.1.1]
  ADCY7 (123022135): adenylate cyclase type 7 isoform X1 [K08047; EC 4.6.1.1]
  ADCY8 (123033688): LOW QUALITY PROTEIN: adenylate cyclase type 8 [K08048; EC 4.6.1.1]
  ADCY9 (123025128): adenylate cyclase type 9 [K08049; EC 4.6.1.1]
  POPDC1 (123021938): blood vessel epicardial substance isoform X1 [K21108]
  POPDC2 (123022154): popeye domain-containing protein 2 isoform X1 [K26206]
  KCNK2 (123032327): potassium channel subfamily K member 2 [K04913]
  PRKACB (123024633): cAMP-dependent protein kinase catalytic subunit beta isoform X1 [K04345; EC 2.7.11.11]
  PRKACA (123035427): cAMP-dependent protein kinase catalytic subunit alpha isoform X1 [K04345; EC 2.7.11.11]
  123019603: sodium/potassium-transporting ATPase subunit alpha-2 [K01539; EC 7.2.2.13]
  123023542: sodium/potassium-transporting ATPase subunit alpha-2-like [K01539; EC 7.2.2.13]
  ATP1A3 (123025794): sodium/potassium-transporting ATPase subunit alpha-3 [K01539; EC 7.2.2.13]
  ATP1A1 (123034800): sodium/potassium-transporting ATPase subunit alpha-1 [K01539; EC 7.2.2.13]
  ATP1B2 (123016684): sodium/potassium-transporting ATPase subunit beta-2 [K01540]
  ATP1B4 (123022026): protein ATP1B4 [K01540]
  ATP1B3 (123024668): sodium/potassium-transporting ATPase subunit beta-3 [K01540]
  ATP1B1 (123029063): sodium/potassium-transporting ATPase subunit beta-1 [K01540]
  SLC9A1 (123025894): sodium/hydrogen exchanger 1 [K05742]
  123017177: potassium voltage-gated channel subfamily KQT member 1-like [K04926]
  KCNQ1 (123021131): potassium voltage-gated channel subfamily KQT member 1 isoform X1 [K04926]
  KCNE1 (123029481): potassium voltage-gated channel subfamily E member 1 [K04894]
  123018388: plasma membrane calcium-transporting ATPase 1-like [K05850; EC 7.2.2.10]
  ATP2B3 (123029985): plasma membrane calcium-transporting ATPase 3 isoform X1 [K05850; EC 7.2.2.10]
  ATP2B4 (123030959): plasma membrane calcium-transporting ATPase 4 isoform X1 [K05850; EC 7.2.2.10]
  ATP2B2 (123034246): plasma membrane calcium-transporting ATPase 2 isoform X1 [K05850; EC 7.2.2.10]
  ATP2B1 (123036034): plasma membrane calcium-transporting ATPase 1 isoform X1 [K05850; EC 7.2.2.10]
  SLC8A1 (123023191): sodium/calcium exchanger 1 [K05849]
  SLC8A2 (123025891): sodium/calcium exchanger 2 isoform X1 [K05849]
  SLC8A3 (123026941): sodium/calcium exchanger 3 isoform X1 [K05849]
  123032683: sodium/calcium exchanger 1-like [K05849]
  123020642: sodium channel protein type 5 subunit alpha-like isoform X1 [K04838]
  123020813: sodium channel protein type 5 subunit alpha-like [K04838]
  SCN1B (123019402): sodium channel subunit beta-1 [K04845]
  SCN4B (123020247): sodium channel subunit beta-4 [K04848]
  CACNA1C (123016508): voltage-dependent L-type calcium channel subunit alpha-1C isoform X1 [K04850]
  CACNA1D (123034083): voltage-dependent L-type calcium channel subunit alpha-1D [K04851]
  CACNA1F (123029960): voltage-dependent L-type calcium channel subunit alpha-1F [K04853]
  CACNA1S (123024268): voltage-dependent L-type calcium channel subunit alpha-1S [K04857]
  CACNB1 (123031759): voltage-dependent L-type calcium channel subunit beta-1 [K04862]
  CACNB2 (123020722): voltage-dependent L-type calcium channel subunit beta-2 isoform X1 [K04863]
  CACNB3 (123019210): voltage-dependent L-type calcium channel subunit beta-3 [K04864]
  CACNB4 (123017266): voltage-dependent L-type calcium channel subunit beta-4 [K04865]
  CACNA2D1 (123020042): voltage-dependent calcium channel subunit alpha-2/delta-1 isoform X1 [K04858]
  CACNA2D2 (123034117): voltage-dependent calcium channel subunit alpha-2/delta-2 isoform X1 [K04859]
  CACNA2D3 (123034269): voltage-dependent calcium channel subunit alpha-2/delta-3 [K04860]
  CACNA2D4 (123016513): voltage-dependent calcium channel subunit alpha-2/delta-4 [K04861]
  CACNG1 (123033150): voltage-dependent calcium channel gamma-1 subunit [K04866]
  CACNG2 (123028815): voltage-dependent calcium channel gamma-2 subunit [K04867]
  CACNG3 (123034861): voltage-dependent calcium channel gamma-3 subunit [K04868]
  CACNG4 (123033133): voltage-dependent calcium channel gamma-4 subunit [K04869]
  CACNG5 (123033140): voltage-dependent calcium channel gamma-5 subunit [K04870]
  CACNG6 (123032289): voltage-dependent calcium channel gamma-6 subunit [K04871]
  CACNG7 (123032293): voltage-dependent calcium channel gamma-7 subunit [K04872]
  CACNG8 (123032236): voltage-dependent calcium channel gamma-8 subunit [K04873]
  CALM2 (123022686): calmodulin-2 [K02183]
  123022879: calmodulin-A-like [K02183]
  CALM3 (123026182): calmodulin-3 [K02183]
  CALM1 (123026547): calmodulin-1 [K02183]
  CALML4 (123030709): calmodulin-like protein 4 [K02183]
  CALML6 (123030956): calmodulin-like protein 6 [K02183]
  123032544: calmodulin-1 [K02183]
  CAMK2G (123018273): calcium/calmodulin-dependent protein kinase type II subunit gamma isoform X1 [K04515; EC 2.7.11.17]
  CAMK2D (123022937): calcium/calmodulin-dependent protein kinase type II subunit delta isoform X1 [K04515; EC 2.7.11.17]
  CAMK2B (123026993): calcium/calmodulin-dependent protein kinase type II subunit beta isoform X1 [K04515; EC 2.7.11.17]
  CAMK2A (123035796): calcium/calmodulin-dependent protein kinase type II subunit alpha isoform X1 [K04515; EC 2.7.11.17]
  RYR2 (123018034): ryanodine receptor 2 isoform X1 [K04962]
  PPP2CB (123017499): serine/threonine-protein phosphatase 2A catalytic subunit beta isoform [K04382; EC 3.1.3.16]
  PPP2R1A (123017456): serine/threonine-protein phosphatase 2A 65 kDa regulatory subunit A alpha isoform [K03456]
  PPP2R2C (123016949): protein phosphatase 2, regulatory subunit B, gamma isoform X1 [K04354]
  PPP2R2D (123018520): serine/threonine-protein phosphatase 2A 55 kDa regulatory subunit B delta isoform [K04354]
  PPP2R2A (123027085): serine/threonine-protein phosphatase 2A 55 kDa regulatory subunit B alpha isoform isoform X1 [K04354]
  PPP2R2B (123035781): serine/threonine-protein phosphatase 2A 55 kDa regulatory subunit B beta isoform isoform X1 [K04354]
  PPP2R3B (123024801): serine/threonine-protein phosphatase 2A regulatory subunit B'' subunit beta isoform X1 [K11583]
  PPP2R3A (123025796): serine/threonine-protein phosphatase 2A regulatory subunit B'' subunit alpha isoform X1 [K11583]
  PPP2R3C (123026462): serine/threonine-protein phosphatase 2A regulatory subunit B'' subunit gamma [K11583]
  PPP2R5A (123019437): serine/threonine-protein phosphatase 2A 56 kDa regulatory subunit alpha isoform [K11584]
  PPP2R5B (123021800): serine/threonine-protein phosphatase 2A 56 kDa regulatory subunit beta isoform [K11584]
  PPP2R5D (123022892): serine/threonine-protein phosphatase 2A 56 kDa regulatory subunit delta isoform [K11584]
  PPP2R5E (123026238): serine/threonine-protein phosphatase 2A 56 kDa regulatory subunit epsilon isoform isoform X1 [K11584]
  PPP2R5C (123026911): serine/threonine-protein phosphatase 2A 56 kDa regulatory subunit gamma isoform isoform X1 [K11584]
  123022913: serine/threonine-protein phosphatase PP1-alpha catalytic subunit-like [K06269; EC 3.1.3.16]
  PPP1CA (123027483): serine/threonine-protein phosphatase PP1-alpha catalytic subunit [K06269; EC 3.1.3.16]
  PPP1CB (123027975): serine/threonine-protein phosphatase PP1-beta catalytic subunit [K06269; EC 3.1.3.16]
  PPP1CC (123028651): serine/threonine-protein phosphatase PP1-gamma catalytic subunit isoform X1 [K06269; EC 3.1.3.16]
  TNNC1 (123034330): troponin C, slow skeletal and cardiac muscles [K05865]
  TNNI3 (123032274): troponin I, cardiac muscle [K12044]
  TNNT2 (123032243): troponin T, cardiac muscle isoform X1 [K12045]
  TPM1 (123027649): tropomyosin alpha-1 chain isoform X1 [K10373]
  TPM2 (123030226): tropomyosin beta chain isoform X1 [K10374]
  123032519: tropomyosin alpha-3 chain isoform X1 [K09290]
  123016504: tropomyosin alpha-1 chain-like [K10375]
  123026375: actin, alpha cardiac muscle 1-like [K12314]
  ACTC1 (123026633): actin, alpha cardiac muscle 1 [K12314]
  123018648: myosin-7 [K17751]
  123018649: myosin-6-like [K17751]
  MYL2 (123028625): myosin regulatory light chain 2, ventricular/cardiac muscle isoform [K10351]
  MYL3 (123020771): myosin light chain 3 [K12749]
  MYL4 (123031796): myosin light chain 4 [K12750]
  PLN (123021219): cardiac phospholamban [K05852]
  123023400: sarcoplasmic/endoplasmic reticulum calcium ATPase 3 isoform X1 [K05853; EC 7.2.2.10]
  ATP2A2 (123028581): sarcoplasmic/endoplasmic reticulum calcium ATPase 2 isoform X1 [K05853; EC 7.2.2.10]
  ATP2A1 (123032309): sarcoplasmic/endoplasmic reticulum calcium ATPase 1 isoform X1 [K05853; EC 7.2.2.10]
  AGT (123018523): angiotensinogen [K09821]
  AGTR1 (123024734): type-1 angiotensin II receptor [K04166]
  AGTR2 (123034932): type-2 angiotensin II receptor [K04167]
  ADRA1A (123027183): alpha-1A adrenergic receptor [K04135]
  ADRA1D (123022992): alpha-1D adrenergic receptor [K04137]
  123031584: guanine nucleotide-binding protein G(q) subunit alpha [K04634]
  PLCB2 (123026780): 1-phosphatidylinositol 4,5-bisphosphate phosphodiesterase beta-2 isoform X1 [K05858; EC 3.1.4.11]
  PLCB3 (123032550): 1-phosphatidylinositol 4,5-bisphosphate phosphodiesterase beta-3 [K05858; EC 3.1.4.11]
  PLCB4 (123035714): 1-phosphatidylinositol 4,5-bisphosphate phosphodiesterase beta-4 [K05858; EC 3.1.4.11]
  PLCB1 (123035715): 1-phosphatidylinositol 4,5-bisphosphate phosphodiesterase beta-1 isoform X1 [K05858; EC 3.1.4.11]
  PRKCA (123033095): protein kinase C alpha type isoform X1 [K02677; EC 2.7.11.13]
  PPP1R1A (123029907): protein phosphatase 1 regulatory subunit 1A [K08050]
  MAPK1 (123028606): mitogen-activated protein kinase 1 [K04371; EC 2.7.11.24]
  MAPK3 (123032171): mitogen-activated protein kinase 3 [K04371; EC 2.7.11.24]
  RPS6KA5 (123026938): ribosomal protein S6 kinase alpha-5 isoform X1 [K04445; EC 2.7.11.1]
  CREB1 (123024259): cyclic AMP-responsive element-binding protein 1 isoform X1 [K05870]
  ATF2 (123021813): cyclic AMP-dependent transcription factor ATF-2 isoform X1 [K04450]
  ATF4 (123036185): cyclic AMP-dependent transcription factor ATF-4 [K04374]
  CREB3L3 (123017613): cyclic AMP-responsive element-binding protein 3-like protein 3 [K09048]
  CREB3L1 (123026961): cyclic AMP-responsive element-binding protein 3-like protein 1 [K09048]
  CREB3L2 (123028959): cyclic AMP-responsive element-binding protein 3-like protein 2 [K09048]
  CREB3 (123030264): cyclic AMP-responsive element-binding protein 3 [K09048]
  CREB3L4 (123032508): cyclic AMP-responsive element-binding protein 3-like protein 4 [K09048]
  CREB5 (123033824): cyclic AMP-responsive element-binding protein 5 isoform X1 [K09047]
  ATF6B (123017983): cyclic AMP-dependent transcription factor ATF-6 beta isoform X1 [K09049]
  CREM (123020644): cAMP-responsive element modulator isoform X1 [K09052]
  BCL2 (123021682): apoptosis regulator Bcl-2 [K02161]
  RAPGEF3 (123024026): rap guanine nucleotide exchange factor 3 isoform X1 [K08014]
  RAPGEF4 (123017010): rap guanine nucleotide exchange factor 4 [K04351]
  MAPK11 (123020010): mitogen-activated protein kinase 11 [K04441; EC 2.7.11.24]
  MAPK12 (123020058): mitogen-activated protein kinase 12 isoform X1 [K04441; EC 2.7.11.24]
  123024287: mitogen-activated protein kinase HOG1-like [K04441; EC 2.7.11.24]
  123019948: guanine nucleotide-binding protein G(i) subunit alpha-1 [K04630]
  GNAI3 (123029931): guanine nucleotide-binding protein G(i) subunit alpha-3 [K04630]
  GNAI2 (123034140): guanine nucleotide-binding protein G(i) subunit alpha-2 [K04630]
  PIK3CG (123020012): phosphatidylinositol 4,5-bisphosphate 3-kinase catalytic subunit gamma isoform [K21289; EC 2.7.1.153]
  PIK3R6 (123035476): phosphoinositide 3-kinase regulatory subunit 6 isoform X1 [K21290]
  PIK3R5 (123035571): phosphoinositide 3-kinase regulatory subunit 5 isoform X1 [K21290]
  AKT3 (123017919): RAC-gamma serine/threonine-protein kinase isoform X1 [K04456; EC 2.7.11.1]
  AKT2 (123021030): RAC-beta serine/threonine-protein kinase isoform X1 [K04456; EC 2.7.11.1]
  AKT1 (123026376): RAC-alpha serine/threonine-protein kinase [K04456; EC 2.7.11.1]
